MapMan bin: Cell cycle organisation > mitosis and meiosis > meiotic recombination > DNA strand exchange > RPA presynaptic filament assembly factor complex > component RPA1
Species: Sequoiadendron giganteum
Database: MapMan bin assignment (PLAZA 5.0)
Identifier: 13.3.5.4.4.1
Parent bin: Cell cycle organisation > mitosis and meiosis > meiotic recombination > DNA strand exchange > RPA presynaptic filament assembly factor complex

Genes assigned to this bin (116):
SEGI_09636, SEGI_34835, SEGI_37497, SEGI_08111, SEGI_28593, SEGI_38690, SEGI_16500, SEGI_39914, SEGI_35552, SEGI_16695, SEGI_36585, SEGI_36527, SEGI_13329, SEGI_33910, SEGI_12188, SEGI_33591, SEGI_05071, SEGI_34291, SEGI_28956, SEGI_11783, SEGI_07193, SEGI_21533, SEGI_27643, SEGI_01683, SEGI_04520,
SEGI_32223, SEGI_32406, SEGI_33528, SEGI_31607, SEGI_33546, SEGI_23554, SEGI_40735, SEGI_00003, SEGI_34155, SEGI_00714, SEGI_02685, SEGI_21806, SEGI_34761, SEGI_00679, SEGI_22436, SEGI_24448, SEGI_01360, SEGI_08053, SEGI_36496, SEGI_19719, SEGI_02614, SEGI_12473, SEGI_39240, SEGI_21743, SEGI_30527,
SEGI_06336, SEGI_40188, SEGI_14062, SEGI_16358, SEGI_28292, SEGI_21076, SEGI_17394, SEGI_34998, SEGI_25588, SEGI_06941, SEGI_36143, SEGI_31235, SEGI_16615, SEGI_35352, SEGI_11933, SEGI_16125, SEGI_17357, SEGI_14940, SEGI_31410, SEGI_24178, SEGI_16686, SEGI_30909, SEGI_04497, SEGI_21687, SEGI_22147,
SEGI_05176, SEGI_20228, SEGI_32808, SEGI_32376, SEGI_15192, SEGI_08060, SEGI_25824, SEGI_03718, SEGI_18898, SEGI_20289, SEGI_22206, SEGI_15535, SEGI_06573, SEGI_41144, SEGI_31649, SEGI_01959, SEGI_19975, SEGI_23854, SEGI_06635, SEGI_13896, SEGI_38212, SEGI_02882, SEGI_31280, SEGI_21480, SEGI_33676,
SEGI_17936, SEGI_13680, SEGI_26459, SEGI_30904, SEGI_23378, SEGI_22182, SEGI_05651, SEGI_16242, SEGI_00361, SEGI_18576, SEGI_14935, SEGI_24246, SEGI_20194, SEGI_35512, SEGI_27216, SEGI_24393
